Ureide biosynthesis

Organism: Hordeum vulgare
Source: Plant Reactome R-HVU-1119407; GO: ureide biosynthetic process (GO:0010137)

Inferred computationally, by protein orthology, from the curated rice pathway; names of forms and residue numbers follow that pathway's proteins.

Part of: Nucleotide metabolism

Steps, following the curated links (steps without a link are placed after those that make their inputs):

Reaction 1: Xanthine dehydrogenase
Reaction: H2O + NAD+ [cytosol] + xanthine [cytosol] → H+ [cytosol] + NADH [cytosol] + urate [cytosol]
Catalyst: LOC123435585 [cytosol], xanthine dehydrogenase activity (EC 1.17.1.4)
Where:
  xanthine = 9H-xanthine
  urate = 7,9-dihydro-1H-purine-2,6,8(3H)-trione
Leads to: step 2

Reaction 2: Urate oxidase
Reaction: H2O + O2 + urate [peroxisomal matrix] → 5-hydroxyisouric acid [peroxisomal matrix] + H2O2 [peroxisomal matrix]
Catalyst: LOC123444818 [peroxisomal matrix], urate oxidase activity (EC 1.7.3.3)
Leads to: step 3

Reaction 3: Hydroxyisourate hydrolase
Reaction: H2O + 5-hydroxyisouric acid [peroxisomal matrix] → 5-hydroxy-2-oxo-4-ureido-2,5-dihydro-1H imidazole-5-carboxylate [peroxisomal matrix]
Catalyst: LOC123448959 [peroxisomal matrix], hydroxyisourate hydrolase activity (EC 3.5.2.17)

Reaction 4: IMP dehydrogenase
Reaction: H2O + NAD+ [plastid stroma] + IMP [plastid stroma] → NADH [plastid stroma] + XMP [plastid stroma]
Catalyst: CBS domain containing protein [plastid], IMP dehydrogenase activity (EC 1.1.1.205)
Where:
  XMP = 5'-xanthylate(2-)
  CBS domain containing protein = any of LOC123453127, LOC123447976

Reaction 5: IMP dehydrogenase
Reaction: H2O + NAD+ [peroxisomal matrix] + IMP [peroxisomal matrix] → NADH [peroxisomal matrix] + XMP [peroxisomal matrix]
Catalyst: LOC123452510 [peroxisomal matrix], IMP dehydrogenase activity (EC 1.1.1.205)

Genes (6): LOC123435585, LOC123444818, LOC123447976, LOC123448959, LOC123452510, LOC123453127